FLII: predicted functional interactions
Reactome functional interaction network. Organism: Homo sapiens.

FLII has a predicted functional interaction (classifier score) with LRRFIP1 (0.92).